A KEGG organism pathway
Organism: Guyparkeria halophila (Prokaryotes > Bacteria > other Gammaproteobacteria > Guyparkeria)
Genes are placed on KEGG's reference pathway by orthology. The organism may not use every step.

Reactions:
- O-1-Alk-1-enyl-2-acyl-sn-glycero-3-phosphoethanolamine => 1-(1-Alkenyl)-sn-glycero-3-phosphoethanolamine. O-1-Alk-1-enyl-2-acyl-sn-glycero-3-phosphoethanolamine + H2O <=> 1-(1-Alkenyl)-sn-glycero-3-phosphoethanolamine + Carboxylate (R07379, EC 3.1.1.4). Catalysed by phospholipase A1/A2: GM160_01715.
- O-1-Alk-1-enyl-2-acyl-sn-glycero-3-phosphoethanolamine => 2-Acyl-1-(1-alkenyl)-sn-glycero-3-phosphate. O-1-Alk-1-enyl-2-acyl-sn-glycero-3-phosphoethanolamine + H2O <=> 2-Acyl-1-(1-alkenyl)-sn-glycero-3-phosphate + Ethanolamine (R07385, EC 3.1.4.4). Catalysed by phospholipase D1/2: GM160_00320.
- 1-Radyl-2-acyl-sn-glycero-3-phosphocholine => 1-Organyl-2-lyso-sn-glycero-3-phosphocholine. 1-Radyl-2-acyl-sn-glycero-3-phosphocholine + H2O <=> 1-Organyl-2-lyso-sn-glycero-3-phosphocholine + Carboxylate (R07387, EC 3.1.1.4). Catalysed by phospholipase A1/A2: GM160_01715.

The pathway described above: Ether lipid metabolism - Guyparkeria halophila
KEGG pathway ghl00565
Class: Metabolism > Lipid metabolism
